# Nitrogen metabolism - Aeropyrum camini
KEGG pathway acj00910
Organism: Aeropyrum camini (Prokaryotes > Archaea > Thermoproteota > Aeropyrum)
Genes are placed on KEGG's reference pathway by orthology. The organism may not use every step.
Only part of this genome's gene assignments is listed here.
Class: Metabolism > Energy metabolism

## Reactions
Nitrate <=> Nitrite. Nitrite + Acceptor + H2O <=> Nitrate + Reduced acceptor (R00798, EC 1.7.99.-). Catalysed by nitrate reductase / nitrite oxidoreductase, alpha subunit: narG (ACAM_0818); nitrate reductase / nitrite oxidoreductase, beta subunit: narH (ACAM_0819).
Nitrate => Nitrite. Nitrate + Hydroquinone <=> Nitrite + Quinone + H2O (R09497, EC 1.7.5.1). Catalysed by nitrate reductase / nitrite oxidoreductase, alpha subunit: narG; nitrate reductase / nitrite oxidoreductase, beta subunit: narH.
Carbamoyl phosphate => Carbamate. ATP + Carbamate <=> ADP + Carbamoyl phosphate (R01395, EC 2.7.2.2). Catalysed by carbamate kinase: ACAM_1236.
Ammonia => L-Glutamine. ATP + L-Glutamate + Ammonia <=> ADP + Orthophosphate + L-Glutamine (R00253, EC 6.3.1.2). Catalysed by glutamine synthetase: glnA (ACAM_1340).
L-Glutamate <=> Ammonia. L-Glutamate + NAD+ + H2O <=> 2-Oxoglutarate + Ammonia + NADH + H+ (R00243, EC 1.4.1.3). Catalysed by glutamate dehydrogenase (NAD(P)+): ACAM_0875.
L-Glutamate <=> Ammonia. L-Glutamate + NADP+ + H2O <=> 2-Oxoglutarate + Ammonia + NADPH + H+ (R00248, EC 1.4.1.13, 1.4.1.3). Catalysed by glutamate dehydrogenase (NAD(P)+): ACAM_0875; glutamate synthase (NADPH) small chain: ACAM_0611.
L-Glutamine => L-Glutamate. 2 L-Glutamate + NADP+ <=> L-Glutamine + 2-Oxoglutarate + NADPH + H+ (R00114, EC 1.4.1.13). Catalysed by glutamate synthase (NADPH) small chain: ACAM_0611.
Formamide => Ammonia + Formate. Formamide + H2O <=> Formate + Ammonia (R00524, EC 3.5.1.49). Catalysed by formamidase: ACAM_0407.
